Linoleic acid metabolism - Mandrillus leucophaeus (drill)
KEGG pathway mleu00591
Organism: Mandrillus leucophaeus (drill) (Eukaryotes > Animals > Mammals > Primates)
Genes are placed on KEGG's reference pathway by orthology. The organism may not use every step.
Class: Metabolism > Lipid metabolism

## Reactions
* Phosphatidylcholine => Linoleate. Phosphatidylcholine + H2O <=> 1-Acyl-sn-glycero-3-phosphocholine + Linoleate (R07064, EC 3.1.1.4). Catalysed by secretory phospholipase A2: PLA2G1B (105527928), PLA2G2C (105532240), PLA2G2F (105532241), PLA2G2D (105532242), PLA2G5 (105532243), PLA2G2A (105532244), PLA2G12A (105532392), PLA2G3 (105538966), PLA2G10 (105542221), PLA2G2E (105544570), PLA2G12B (105547487); phospholipase B1, membrane-associated: PLB1 (105534056); cytosolic phospholipase A2: PLA2G4C (105532066), PLA2G4F (105546148), PLA2G4D (105546149), PLA2G4E (105546150), PLA2G4B (105546154), PLA2G4A (105553185); calcium-independent phospholipase A2: PLA2G6 (105538881); HRAS-like suppressor 3: PLAAT3 (105549074), PLAAT2 (105549076).
* Linoleate => (9Z,11E)-(13S)-13-Hydroperoxyoctadeca-9,11-dienoic acid. Linoleate + Oxygen <=> (9Z,11E)-(13S)-13-Hydroperoxyoctadeca-9,11-dienoic acid (R03626, EC 1.13.11.33). Catalysed by arachidonate 15-lipoxygenase: ALOX15 (105539984).
* Linoleate => 9(10)-EpOME. Linoleate + Oxygen + NADPH + H+ <=> 9(10)-EpOME + NADP+ + H2O (R07055, EC 1.14.14.1, 1.14.14.-). Catalysed by cytochrome P450 family 1 subfamily A2: CYP1A2 (105530834); cytochrome P450 family 2 subfamily C: 105553702, 105553718; cytochrome P450 family 2 subfamily E1: CYP2E1 (105538035); cytochrome P450 family 2 subfamily J: CYP2J2 (105534929); cytochrome P450 family 3 subfamily A4: CYP3A4 (105543708); cytochrome P450 family 2 subfamily C8: 105535381, CYP2C8 (105553656), CYP2C93 (105553690); cytochrome P450 family 2 subfamily C9: CYP2C9 (105534699), CYP2C19 (105534700), 105535382, CYP2C257 (105536626).
* Linoleate => 12(13)-EpOME. Linoleate + Oxygen + NADPH + H+ <=> 12(13)-EpOME + NADP+ + H2O (R07056, EC 1.14.14.1, 1.14.14.-). Catalysed by cytochrome P450 family 1 subfamily A2: CYP1A2; cytochrome P450 family 2 subfamily C: 105553702, 105553718; cytochrome P450 family 2 subfamily E1: CYP2E1; cytochrome P450 family 2 subfamily J: CYP2J2; cytochrome P450 family 3 subfamily A4: CYP3A4; cytochrome P450 family 2 subfamily C8: 105535381, CYP2C8, CYP2C93; cytochrome P450 family 2 subfamily C9: CYP2C9, CYP2C19, 105535382, CYP2C257.

## Compounds on the reference map, across all species
Phosphatidylcholine; Arachidonate; Linoleate; Dihomo-gamma-linolenate; Rumenic acid; (9Z,11E)-(13S)-13-Hydroperoxyoctadeca-9,11-dienoic acid; (6Z,9Z,12Z)-Octadecatrienoic acid; Crepenynate; (9Z,12Z)-(11S)-11-Hydroperoxyoctadeca-9,12-dienoic acid; (7S,8S)-DiHODE; 13(S)-HODE; 13-OxoODE; 9-OxoODE; 9(S)-HODE; 9(10)-EpOME; 12(13)-EpOME; 9(S)-HPODE; 9,10-DHOME; 12,13-DHOME; 8(R)-HPODE; 12,13-Epoxy-9-hydroxy-10-octadecenoate; 9,12,13-TriHOME; 9,10-Epoxy-13-hydroxy-11-octadecenoate; 9,10,13-TriHOME; 9,10-12,13-Diepoxyoctadecanoate; 9,10-Dihydroxy-12,13-epoxyoctadecanoate; (8E,10R,12Z)-10-Hydroperoxy-8,12-octadecadienoate; 5S,8R-DiHODE; (9Z,11E)-12-[(1E)-Hex-1-en-1-yloxy]dodeca-9,11-dienoic acid

## Related pathways
* Arachidonic acid metabolism
